Organism: Acetivibrio mesophilus. Proteins placed by automatic annotation (unreviewed entries).

Sub-pathway: L-serine from 3-phospho-D-glycerate
Step 1 of 3: phosphoglycerate dehydrogenase (EC 1.1.1.95); 2-oxoglutarate reductase (EC 1.1.1.399). Genes: EFD62_09460 (A0A4Q0I401)
  (2R)-3-phosphoglycerate + NAD(+) = 3-phosphooxypyruvate + NADH + H(+) [RHEA:12641]
  (R)-2-hydroxyglutarate + NAD(+) = 2-oxoglutarate + NADH + H(+) [RHEA:49612]
Step 2 of 3: phosphoserine transaminase (EC 2.6.1.52). Genes: EFD62_06280 (A0A4Q0I6T3)
  O-phospho-L-serine + 2-oxoglutarate = 3-phosphooxypyruvate + L-glutamate [RHEA:14329]

Pathway: L-serine biosynthesis (amino-acid biosynthesis) in Acetivibrio mesophilus.
